Organism: Hymenobacter rigui. Proteins placed by automatic annotation (unreviewed entries).

Member: 3-deoxy-8-phosphooctulonate synthase (EC 2.5.1.55). Genes: EI291_14315 (A0A428KMW9)
  D-arabinose 5-phosphate + phosphoenolpyruvate + H2O = 3-deoxy-alpha-D-manno-2-octulosonate-8-phosphate + phosphate [RHEA:14053]

Pathway: lipopolysaccharide biosynthesis (bacterial outer membrane biogenesis) in Hymenobacter rigui.
